L-glutamate degradation IX (via 4-aminobutanoate)

Organism: Citrus sinensis
Source: SweetorangeCyc enzyme list, placed on PMN pathways by enzyme name (computationally predicted pathway/genome database)

Reaction steps:
1. L-glutamate + H+ => 4-aminobutanoate + CO2 (EC 4.1.1.15; GLUTDECARBOX-RXN)
   enzyme: glutamate decarboxylase A, encoded by ORANGE1.1G011057M.G, ORANGE1.1G010897M.G

Genes (2): ORANGE1.1G011057M.G, ORANGE1.1G010897M.G

Identifier: PWY0-1305
Synonyms: glutamate dependent acid resistance; L-glutamate degradation IX (via 4-aminobutyrate)
Pathway class: Acid Resistance; L-glutamate Degradation
Evidence in the reference record: experimental
